Organism: Hibiscus syriacus. Proteins placed by automatic annotation (unreviewed entries).

Other members. Genes: F3Y22_tig00116994pilonHSYRG00083 (A0A6A2WFS2), F3Y22_tig00116980pilonHSYRG00033 (A0A6A2WSY9), F3Y22_tig00112226pilonHSYRG00017 (A0A6A2X3N1), F3Y22_tig00112217pilonHSYRG00035 (A0A6A2X4E3), F3Y22_tig00112443pilonHSYRG00117 (A0A6A2XJ58), F3Y22_tig00111582pilonHSYRG00001 (A0A6A2XLB9), F3Y22_tig00111504pilonHSYRG00117 (A0A6A2XPH0), F3Y22_tig00111402pilonHSYRG01147 (A0A6A2XRV2), F3Y22_tig00112226pilonHSYRG00023 (A0A6A2XRY3), F3Y22_tig00112226pilonHSYRG00020 (A0A6A2YCT2), F3Y22_tig00111678pilonHSYRG00042 (A0A6A2YIJ7), F3Y22_tig00111582pilonHSYRG00004 (A0A6A2YJL2), F3Y22_tig00111334pilonHSYRG00009 (A0A6A2YPJ2), F3Y22_tig00111105pilonHSYRG00938 (A0A6A2Z1R4), F3Y22_tig00111099pilonHSYRG00136 (A0A6A2Z2G9), F3Y22_tig00111053pilonHSYRG00104 (A0A6A2Z4J0), F3Y22_tig00111036pilonHSYRG00067 (A0A6A2Z6F2), F3Y22_tig00111008pilonHSYRG00351 (A0A6A2Z7D0), F3Y22_tig00111008pilonHSYRG00355 (A0A6A2Z9W3), F3Y22_tig00110474pilonHSYRG00027 (A0A6A3AID4), F3Y22_tig00110422pilonHSYRG00086 (A0A6A3ALT0), F3Y22_tig00110403pilonHSYRG00182 (A0A6A3AQK6), F3Y22_tig00110332pilonHSYRG00053 (A0A6A3B067), F3Y22_tig00110320pilonHSYRG00052 (A0A6A3B109), F3Y22_tig00110320pilonHSYRG00049 (A0A6A3B419), F3Y22_tig00110320pilonHSYRG00050 (A0A6A3B6E0), F3Y22_tig00110195pilonHSYRG00222 (A0A6A3BC68), F3Y22_tig00110187pilonHSYRG00557 (A0A6A3BDL7), F3Y22_tig00110044pilonHSYRG00269 (A0A6A3BP53), F3Y22_tig00010533pilonHSYRG00057 (A0A6A3C5B9), F3Y22_tig00010533pilonHSYRG00066 (A0A6A3CAX3), F3Y22_tig00007792pilonHSYRG00020 (A0A6A3CFN4), F3Y22_tig00004159pilonHSYRG00014 (A0A6A3CIT4), F3Y22_tig00004779pilonHSYRG00156 (A0A6A3CL84), F3Y22_tig00002841pilonHSYRG00157 (A0A6A3CRE0), F3Y22_tig00001291pilonHSYRG00002 (A0A6A3CYF0), F3Y22_tig00000715pilonHSYRG00080 (A0A6A3CYT2)

Pathway: oxylipin biosynthesis (lipid metabolism) in Hibiscus syriacus.
